A KEGG organism pathway
Organism: Intestinibacillus sp. NTUH-41-i26 (Prokaryotes > Bacteria > Clostridia > Intestinibacillus)
Derived from the reference map by orthology, which does not show that the pathway is active here.

Reaction sequence 1 (genes listed for only part of it):
1) Triacylglycerol => 1,2-Diacyl-sn-glycerol. Triacylglycerol + H2O <=> 1,2-Diacyl-sn-glycerol + Fatty acid (R02250, EC 3.1.1.3). Catalysed by triacylglycerol lipase: RX717_14690, RX717_15445.
2) 1,2-Diacyl-sn-glycerol => 1-Acylglycerol. 1,2-Diacyl-sn-glycerol + H2O <=> 1-Acylglycerol + Fatty acid (R02687, EC 3.1.1.3). Catalysed by triacylglycerol lipase: RX717_14690, RX717_15445.
3) 1-Acylglycerol => Glycerol. Reaction R01351. No gene is listed for this step.

Further reactions:
  Glycerol => sn-Glycerol 3-phosphate. ATP + Glycerol <=> ADP + sn-Glycerol 3-phosphate (R00847, EC 2.7.1.30). Catalysed by glycerol kinase: RX717_06325, glpK (RX717_08570).
  Acyl phosphate + sn-Glycerol 3-phosphate => 1-Acyl-sn-glycerol 3-phosphate. Acyl phosphate + sn-Glycerol 3-phosphate <=> 1-Acyl-sn-glycerol 3-phosphate + Orthophosphate (R12241, EC 2.3.1.275). Catalysed by acyl phosphate:glycerol-3-phosphate acyltransferase: plsY (RX717_10025).
  1,2-Diacyl-sn-glycerol => Phosphatidate. ATP + 1,2-Diacyl-sn-glycerol <=> ADP + Phosphatidate (R02240, EC 2.7.1.107). Catalysed by diacylglycerol kinase (ATP): RX717_10730; diacylglycerol kinase (ATP): RX717_07625.
  1,2-Diacyl-sn-glycerol => 3-D-Glucosyl-1,2-diacylglycerol. UDP-glucose + 1,2-Diacyl-sn-glycerol <=> UDP + 3-D-Glucosyl-1,2-diacylglycerol (R02689, EC 2.4.1.315). Catalysed by processive 1,2-diacylglycerol beta-glucosyltransferase: RX717_10340.
  3-D-Glucosyl-1,2-diacylglycerol => Diglucosyldiacylglycerol. 3-D-Glucosyl-1,2-diacylglycerol + UDP-glucose <=> Diglucosyldiacylglycerol + UDP (R04377, EC 2.4.1.315). Catalysed by processive 1,2-diacylglycerol beta-glucosyltransferase: RX717_10340.
  Diglucosyldiacylglycerol => Glycerophosphoglycoglycerolipid. Phosphatidylglycerol + Diglucosyldiacylglycerol <=> 1,2-Diacyl-sn-glycerol + Glycerophosphoglycoglycerolipid (R05081, EC 2.7.8.20). Catalysed by lipoteichoic acid synthase: RX717_02335.
  alpha-Kojibiosyldiacylglycerol => Glycerophosphoglycoglycerolipid. Phosphatidylglycerol + alpha-Kojibiosyldiacylglycerol <=> 1,2-Diacyl-sn-glycerol + Glycerophosphoglycoglycerolipid (R10849, EC 2.7.8.20). Catalysed by lipoteichoic acid synthase: RX717_02335.
  Glycerol <=> Glycerone. Glycerol + NAD+ <=> Glycerone + NADH + H+ (R01034, EC 1.1.1.6). Catalysed by glycerol dehydrogenase: RX717_00090, RX717_02025, RX717_04450.
  Glycerone => Glycerone phosphate. Phosphoenolpyruvate + Glycerone <=> Pyruvate + Glycerone phosphate (R01012, EC 2.7.1.121). Catalysed by phosphoenolpyruvate---glycerone phosphotransferase subunit DhaK: RX717_05680; phosphoenolpyruvate---glycerone phosphotransferase subunit DhaL: RX717_05685.
  Acyl-[acyl-carrier protein] => Acyl phosphate. Acyl-[acyl-carrier protein] + Orthophosphate <=> Acyl phosphate + Acyl-carrier protein (R12240, EC 2.3.1.274). Catalysed by phosphate acyltransferase: plsX (RX717_05830).

The pathway described above: Glycerolipid metabolism - Intestinibacillus sp. NTUH-41-i26
KEGG pathway int00561
Class: Metabolism > Lipid metabolism
